Lysine biosynthesis in Formosa sediminum PS13

Genome GCF_007197735.1 (Bacteroidota); 9 of 12 orthologous groups present.

- MetL1, Aspartate kinase (COG0527; EC 2.7.2.4): FNB79_RS02245 (WP_143379752.1, 1133 aa), FNB79_RS04860 (WP_143380234.1, 415 aa), FNB79_RS05435 (WP_143380347.1, 440 aa), FNB79_RS14135 (WP_143381970.1, 815 aa)
  L-aspartate + ATP = 4-phospho-L-aspartate + ADP
- Asd, Aspartate-semialdehyde dehydrogenase (COG0136; EC 1.2.1.11): FNB79_RS04435 (WP_143380156.1, 329 aa)
  L-aspartate 4-semialdehyde + phosphate + NADP(+) = 4-phospho-L-aspartate + NADPH + H(+)
- DapA, 4-hydroxy-tetrahydrodipicolinate synthase (COG0329; EC 4.3.3.7): FNB79_RS17035 (WP_143382508.1, 292 aa)
  L-aspartate 4-semialdehyde + pyruvate = (2S,4S)-4-hydroxy-2,3,4,5-tetrahydrodipicolinate + H2O + H(+)
- DapB, 4-hydroxy-tetrahydrodipicolinate reductase (COG0289; EC 1.17.1.8): FNB79_RS16730 (WP_143382451.1, 234 aa)
  (1) (S)-2,3,4,5-tetrahydrodipicolinate + NAD(+) + H2O = (2S,4S)-4-hydroxy-2,3,4,5-tetrahydrodipicolinate + NADH + H(+). (2) (S)-2,3,4,5-tetrahydrodipicolinate + NADP(+) + H2O = (2S,4S)-4-hydroxy-2,3,4,5-tetrahydrodipicolinate + NADPH + H(+)
- DapD, Tetrahydrodipicolinate N-succinyltransferase (COG2171; EC 2.3.1.117): FNB79_RS08175 (WP_143380850.1, 271 aa)
  (S)-2,3,4,5-tetrahydrodipicolinate + succinyl-CoA + H2O = (S)-2-succinylamino-6-oxoheptanedioate + CoA
- DapF, Diaminopimelate epimerase (COG0253; EC 5.1.1.7): FNB79_RS00035 (WP_143379357.1, 259 aa)
  (2S,6S)-2,6-diaminopimelate = meso-2,6-diaminopimelate
- LysA, Diaminopimelate decarboxylase (COG0019; EC 4.1.1.20): FNB79_RS08070 (WP_143380831.1, 401 aa)
  meso-2,6-diaminopimelate + H(+) = L-lysine + CO2
- ARO8, 2-aminoadipate aminotransferase (COG1167; EC 2.6.1.39): FNB79_RS05170 (WP_143380295.1, 500 aa)
  L-2-aminoadipate + 2-oxoglutarate = 2-oxoadipate + L-glutamate
- LysX, LysW-2-aminoadipate ligase (COG0189; EC 6.3.2.43): FNB79_RS05285 (WP_143380317.1, 292 aa), FNB79_RS07575 (WP_143380734.1, 481 aa), FNB79_RS15015 (WP_143382134.1, 350 aa)
  [amino-group carrier protein]-C-terminal-L-glutamate + L-2-aminoadipate + ATP = [amino-group carrier protein]-C-terminal-N-(1,4-dicarboxybutan-1-yl)-L-glutamine + ADP + phosphate + H(+)
Not found in this genome: AbgB (COG1473), Lys2b (COG3320), Saccharopine reductase (COG1748)
